DNA replication in Amycolatopsis acidicola

Class: Genetic information processing. Proteins placed by automatic annotation (unreviewed entries).

Member: ribonucleoside-diphosphate reductase (EC 1.17.4.1). Genes: FPZ12_027575 (A0A5N0UWK5), FPZ12_027570 (A0A5N0UZ21)
  a 2'-deoxyribonucleoside 5'-diphosphate + [thioredoxin]-disulfide + H2O = a ribonucleoside 5'-diphosphate + [thioredoxin]-dithiol [RHEA:23252]
